Organism: Aminicella lysinilytica. Proteins placed by automatic annotation (unreviewed entries).

Sub-pathway: D-glyceraldehyde 3-phosphate and acetaldehyde from 2-deoxy-alpha-D-ribose 1-phosphate
Step 2 of 2: deoxyribose-phosphate aldolase (EC 4.1.2.4). Genes: deoC (EV211_12528, A0A4R6PYS4)
  2-deoxy-D-ribose 5-phosphate = D-glyceraldehyde 3-phosphate + acetaldehyde [RHEA:12821]

Pathway: 2-deoxy-D-ribose 1-phosphate degradation (carbohydrate degradation) in Aminicella lysinilytica.
